tRNA modification in Kordia SMS9

Genome GCF_003352465.1 (Bacteroidota); 36 of 67 orthologous groups present.

- DusA, tRNA-dihydrouridine synthase (COG0042; EC 1.3.1.91): KORDIASMS9_RS05285 (WP_114901840.1, 330 aa)
  (1) 5,6-dihydrouridine(20) in tRNA + NADP(+) = uridine(20) in tRNA + NADPH + H(+). (2) 5,6-dihydrouridine(20) in tRNA + NAD(+) = uridine(20) in tRNA + NADH + H(+)
- MiaA, tRNA A37 N6-isopentenylltransferase MiaA (COG0324; EC 2.5.1.75): KORDIASMS9_RS15720 (WP_114903752.1, 303 aa)
  adenosine(37) in tRNA + dimethylallyl diphosphate = N(6)-dimethylallyladenosine(37) in tRNA + diphosphate
- MiaB, tRNA A37 methylthiotransferase MiaB (COG0621; EC 2.8.4.3): KORDIASMS9_RS02150 (WP_114901270.1, 481 aa), KORDIASMS9_RS12040 (WP_114903077.1, 433 aa), KORDIASMS9_RS19730 (WP_114904504.1, 450 aa)
  N(6)-dimethylallyladenosine(37) in tRNA + (sulfur carrier)-SH + AH2 + 2 S-adenosyl-L-methionine = 2-methylsulfanyl-N(6)-dimethylallyladenosine(37) in tRNA + (sulfur carrier)-H + 5'-deoxyadenosine + L-methionine + A + S-adenosyl-L-homocysteine + 2 H(+)
- MiaE, tRNA isopentenyl-2-thiomethyl-A37 hydroxylase MiaE (COG4445): KORDIASMS9_RS20695 (WP_114904685.1, 193 aa)
- TsaB, tRNA A37 threonylcarbamoyladenosine modification protein TsaB (COG1214): KORDIASMS9_RS08465 (WP_114902430.1, 225 aa)
- TsaC, tRNA A37 threonylcarbamoyladenosine synthetase subunit TsaC/SUA5/YrdC (COG0009; EC 2.7.7.87): KORDIASMS9_RS12310 (WP_114903126.1, 186 aa), KORDIASMS9_RS16230 (WP_114903849.1, 207 aa)
  L-threonine + hydrogencarbonate + ATP = L-threonylcarbamoyladenylate + diphosphate + H2O
- TsaD, tRNA A37 threonylcarbamoyltransferase TsaD (COG0533; EC 2.3.1.234): KORDIASMS9_RS20240 (WP_114904599.1, 340 aa)
  L-threonylcarbamoyladenylate + adenosine(37) in tRNA = N(6)-L-threonylcarbamoyladenosine(37) in tRNA + AMP + H(+)
- TsaE, tRNA A37 threonylcarbamoyladenosine biosynthesis protein TsaE (COG0802): KORDIASMS9_RS16815 (WP_114903951.1, 135 aa)
- TrmB, tRNA G46 N7-methylase TrmB (COG0220; EC 2.1.1.33): KORDIASMS9_RS02960 (WP_114901406.1, 224 aa)
  guanosine(46) in tRNA + S-adenosyl-L-methionine = N(7)-methylguanosine(46) in tRNA + S-adenosyl-L-homocysteine
- TrmD, tRNA G37 N-methylase TrmD (COG0336; EC 2.1.1.228): KORDIASMS9_RS15295 (WP_114903677.1, 225 aa)
  guanosine(37) in tRNA + S-adenosyl-L-methionine = N(1)-methylguanosine(37) in tRNA + S-adenosyl-L-homocysteine + H(+)
- MnmA, tRNA U34 2-thiouridine synthase MnmA/TrmU, contains the PP-loop ATPase domain (COG0482; EC 2.8.1.13): KORDIASMS9_RS12125 (WP_114903093.1, 395 aa)
  S-sulfanyl-L-cysteinyl-[protein] + uridine(34) in tRNA + AH2 + ATP = 2-thiouridine(34) in tRNA + L-cysteinyl-[protein] + A + AMP + diphosphate + H(+)
- MnmC, tRNA U34 5-methylaminomethyl-2-thiouridine-forming methyltransferase MnmC (COG4121; EC 2.1.1.61): KORDIASMS9_RS21515 (WP_114904829.1, 225 aa)
  5-aminomethyl-2-thiouridine(34) in tRNA + S-adenosyl-L-methionine = 5-methylaminomethyl-2-thiouridine(34) in tRNA + S-adenosyl-L-homocysteine + H(+)
- MnmE, tRNA U34 5-carboxymethylaminomethyl modifying GTPase MnmE/TrmE (COG0486): KORDIASMS9_RS16050 (WP_114905264.1, 463 aa)
- MnmG, tRNA U34 5-carboxymethylaminomethyl modifying enzyme MnmG/GidA (COG0445): KORDIASMS9_RS05500 (WP_114901878.1, 623 aa)
- PcnB, tRNA nucleotidyltransferase/poly(A) polymerase (COG0617; EC 2.7.7.72): KORDIASMS9_RS12305 (WP_114903125.1, 474 aa)
  a tRNA precursor + 2 CTP + ATP = a tRNA with a 3' CCA end + 3 diphosphate
- QueA, S-adenosylmethionine:tRNA-ribosyltransferase-isomerase (queuine synthetase) (COG0809; EC 2.4.99.17): KORDIASMS9_RS01185 (WP_114901087.1, 351 aa)
  7-aminomethyl-7-carbaguanosine(34) in tRNA + S-adenosyl-L-methionine = epoxyqueuosine(34) in tRNA + adenine + L-methionine + 2 H(+)
- QueD, 6-pyruvoyl-tetrahydropterin synthase (COG0720; EC 4.1.2.50): KORDIASMS9_RS04890 (WP_114901766.1, 150 aa), KORDIASMS9_RS11580 (WP_114902994.1, 136 aa)
  7,8-dihydroneopterin 3'-triphosphate + H2O = 6-carboxy-5,6,7,8-tetrahydropterin + triphosphate + acetaldehyde + 2 H(+)
- QueE, 7-carboxy-7-deazaguanine synthase NrdG/QueE (COG0602; EC:4.3.99.3): KORDIASMS9_RS10270 (WP_114902760.1, 253 aa)
  6-carboxy-5,6,7,8-tetrahydropterin + H(+) = 7-carboxy-7-carbaguanine + NH4(+)
- QueG, Epoxyqueuosine reductase QueG (queuosine biosynthesis) (COG1600; EC 1.17.99.6): KORDIASMS9_RS08320 (WP_114902402.1, 311 aa)
  epoxyqueuosine(34) in tRNA + AH2 = queuosine(34) in tRNA + A + H2O
- SpoU, tRNA G18 (ribose-2'-O)-methylase SpoU (COG0566; EC 2.1.1.34): KORDIASMS9_RS00440 (WP_114900959.1, 246 aa), KORDIASMS9_RS08750 (WP_114902483.1, 176 aa), KORDIASMS9_RS10350 (WP_114902776.1, 242 aa), KORDIASMS9_RS12595 (WP_114903175.1, 268 aa), KORDIASMS9_RS19360 (WP_114904435.1, 220 aa), KORDIASMS9_RS20265 (WP_114904604.1, 171 aa)
  guanosine(18) in tRNA + S-adenosyl-L-methionine = 2'-O-methylguanosine(18) in tRNA + S-adenosyl-L-homocysteine + H(+)
- TadA, tRNA(Arg) A34 adenosine deaminase TadA (COG0590; EC 3.5.4.33): KORDIASMS9_RS06720 (WP_114902108.1, 151 aa)
  adenosine(34) in tRNA + H2O + H(+) = inosine(34) in tRNA + NH4(+)
- RluF, tRNA(Tyr)-35 pseudouridylate synthase RluF (COG1187): KORDIASMS9_RS02840 (WP_114901384.1, 300 aa), KORDIASMS9_RS02880 (WP_114901391.1, 246 aa)
- Tgt, Queuine/archaeosine tRNA-ribosyltransferase (COG0343; EC 2.4.2.29): KORDIASMS9_RS15105 (WP_114903646.1, 376 aa)
  7-aminomethyl-7-carbaguanine + guanosine(34) in tRNA = 7-aminomethyl-7-carbaguanosine(34) in tRNA + guanine
- TilS, tRNA(Ile)-lysidine synthase TilS/MesJ or tRNA-C32 2-thiocytidine synthase TtcA (COG0037; EC 6.3.4.19;EC 2.8.1.-): KORDIASMS9_RS18435 (WP_114904262.1, 436 aa)
  cytidine(34) in tRNA(Ile2) + L-lysine + ATP = lysidine(34) in tRNA(Ile2) + AMP + diphosphate + H(+)
- Trm4, tRNA-C34 or C48 C5-methylase Trm4/Trm9 (COG0144; EC:2.1.1.229;EC 2.1.1.-): KORDIASMS9_RS19885 (WP_114904531.1, 401 aa)
  5-(carboxymethyl)uridine(34) in tRNA + S-adenosyl-L-methionine = 5-(2-methoxy-2-oxoethyl)uridine(34) in tRNA + S-adenosyl-L-homocysteine
- TrmA, tRNA/tmRNA/rRNA uracil-C5-methylase, TrmA/RlmC/RlmD family (COG2265; EC 2.1.1.35;EC 2.1.1.189;EC 2.1.1.190): KORDIASMS9_RS20275 (WP_114904606.1, 394 aa), KORDIASMS9_RS21230 (WP_114904785.1, 470 aa)
  uridine(54) in tRNA + S-adenosyl-L-methionine = 5-methyluridine(54) in tRNA + S-adenosyl-L-homocysteine + H(+); uridine(747) in 23S rRNA + S-adenosyl-L-methionine = 5-methyluridine(747) in 23S rRNA + S-adenosyl-L-homocysteine + H(+); uridine(1939) in 23S rRNA + S-adenosyl-L-methionine = 5-methyluridine(1939) in 23S rRNA + S-adenosyl-L-homocysteine + H(+)
- Dcm, tRNA-C38 C5-methylase DNMT2/TRDMT1 (COG0270; EC 2.1.1.204): KORDIASMS9_RS02750 (WP_114901367.1, 353 aa)
  cytidine(38) in tRNA + S-adenosyl-L-methionine = 5-methylcytidine(38) in tRNA + S-adenosyl-L-homocysteine + H(+)
- CmoB, tRNA-U34 carboxymethyltransferase CmoB (COG0500; EC 2.5.1.-): KORDIASMS9_RS04940 (WP_114901776.1, 225 aa), KORDIASMS9_RS16120 (WP_114903830.1, 271 aa)
- CmoM, tRNA-U34 5-carboxymethoxyuridine methylase CmoM (COG2227; EC:2.1.1.-): KORDIASMS9_RS00755 (WP_114901014.1, 175 aa), KORDIASMS9_RS05510 (WP_114901880.1, 280 aa), KORDIASMS9_RS07095 (WP_114902178.1, 199 aa), KORDIASMS9_RS10815 (WP_114902859.1, 268 aa), KORDIASMS9_RS14385 (WP_114903509.1, 4361 aa), KORDIASMS9_RS17435 (WP_114904071.1, 226 aa), KORDIASMS9_RS17570 (WP_114904098.1, 271 aa), KORDIASMS9_RS19845 (WP_114905304.1, 256 aa), KORDIASMS9_RS22295 (WP_240321102.1, 257 aa)
- TapT, tRNA-U47 aminocarboxypropyltransferase TapT (COG1187; EC:2.5.1.25): KORDIASMS9_RS02840 (WP_114901384.1, 300 aa), KORDIASMS9_RS02880 (WP_114901391.1, 246 aa)
  a uridine in tRNA + S-adenosyl-L-methionine = a 3-[(3S)-3-amino-3-carboxypropyl]uridine in tRNA + S-methyl-5'-thioadenosine + H(+)
- TrmL, tRNA(Leu) C34 or U34 (ribose-2'-O)-methylase TrmL, contains SPOUT domain (COG0219; EC 2.1.1.207): KORDIASMS9_RS22330 (WP_114904980.1, 150 aa)
  (1) cytidine(34) in tRNA + S-adenosyl-L-methionine = 2'-O-methylcytidine(34) in tRNA + S-adenosyl-L-homocysteine + H(+). (2) 5-carboxymethylaminomethyluridine(34) in tRNA(Leu) + S-adenosyl-L-methionine = 5-carboxymethylaminomethyl-2'-O-methyluridine(34) in tRNA(Leu) + S-adenosyl-L-homocysteine + H(+)
- TrmN6, tRNA1(Val) A37 N6-methylase TrmN6 (COG4123; EC 2.1.1.223): KORDIASMS9_RS09025 (WP_114902536.1, 237 aa)
  adenosine(37) in tRNA1(Val) + S-adenosyl-L-methionine = N(6)-methyladenosine(37) in tRNA1(Val) + S-adenosyl-L-homocysteine + H(+)
- TrmR, tRNA 5-hydroxyU34 O-methylase TrmR/YrrM (COG4122; EC 2.1.1.-): KORDIASMS9_RS10680 (WP_114902832.1, 213 aa), KORDIASMS9_RS17565 (WP_114904097.1, 254 aa)
- Trm14, tRNA-G6 N2-methylase Trm14 (COG0116; EC 2.1.1.256): KORDIASMS9_RS21265 (WP_114904792.1, 387 aa)
  guanosine(6) in tRNA + S-adenosyl-L-methionine = N(2)-methylguanosine(6) in tRNA + S-adenosyl-L-homocysteine + H(+)
- TruA, tRNA-U38,U39,U40 pseudouridine synthase TruA (COG0101; EC 5.4.99.12): KORDIASMS9_RS18925 (WP_114904355.1, 262 aa), KORDIASMS9_RS22090 (WP_114904935.1, 250 aa)
  uridine(38/39/40) in tRNA = pseudouridine(38/39/40) in tRNA
- TruB, tRNA-U55 pseudouridine synthase TruB (COG0130; EC 5.4.99.25): KORDIASMS9_RS03135 (WP_114901441.1, 232 aa)
  uridine(55) in tRNA = pseudouridine(55) in tRNA
Not found in this genome: TcdA (COG1179), Bud32 (COG3642), Pcc1 (COG2892), Trm11 (COG1041), QueC (COG0603), QueFC (COG0780), CCA1 (COG1746), Cgi121 (COG1617), Gcd14 (COG2519), Pus10 (COG1258), SEN2 (COG1676), SelU (COG2603), Tan1 (COG1818), Thg1 (COG4021), TiaS (COG1571), TmcA (COG1444), TmcAL (COG1323), Trl1 (COG5324), Trm5 (COG2520), Trm7 (COG0293), TrmFO (COG1206), TrmJ (COG0565), TrmK (COG2384), TrmO (COG1720), TrmY (COG1901), Trm1 (COG1867), Trm10 (COG2419), TruD (COG0585), Tyw1 (COG0731), Tyw3 (COG1590),  (COG2117)
